SUMOylation of SUMOylation proteins

Organism: Plasmodium falciparum
Source: Reactome R-PFA-4085377

Inferred computationally, by protein orthology, from the curated human pathway; names of forms and residue numbers follow that pathway's proteins.

Parent pathway: SUMO E3 ligases SUMOylate target proteins

References, PMID: 20462400

Steps:

Step 1: SUMOylation of UBE2I with SUMO1
SUMO1:C93-UBE2I + Q8I301 -> Q8I301 + monoSUMO1-K14-UBE2I homologue Q8I301
Compartment: nucleoplasm
Catalysed by: SUMO1:C93-UBE2I, SUMO transferase activity (active unit: Q8I301)
Where:
  SUMO1:C93-UBE2I = complex of SUMO1-C93-UBE2I homologue Q8I301, UBE2I-G97-SUMO1 (PF3D7_0505800)
  SUMO1-C93-UBE2I homologue Q8I301: with S-(glycyl)-L-cysteine (Cys-Gly) at 93
  UBE2I-G97-SUMO1 (PF3D7_0505800): with S-(glycyl)-L-cysteine (Cys-Gly) at 97
  monoSUMO1-K14-UBE2I homologue Q8I301: with sumoylated lysine at 14
References, PMID: 18691969

Participating genes (2): PF3D7_0505800, Q8I301